Phospholipid biosynthesis in Simkania negevensis Z

Genome GCF_000237205.1 (Chlamydiota); 5 of 8 orthologous groups present.

- PlsC, 1-acyl-sn-glycerol-3-phosphate acyltransferase (COG0204; EC 2.3.1.51): SNE_RS08730 (WP_013944044.1, 905 aa), SNE_RS11010 (WP_013944516.1, 212 aa)
  a 1-acyl-sn-glycero-3-phosphate + an acyl-CoA = a 1,2-diacyl-sn-glycero-3-phosphate + CoA
- Cls, Phosphatidylserine/phosphatidylglycerophosphate/cardiolipin synthase (COG1502; EC 2.7.8.8): SNE_RS09125 (WP_013944124.1, 273 aa)
  a CDP-1,2-diacyl-sn-glycerol + L-serine = a 1,2-diacyl-sn-glycero-3-phospho-L-serine + CMP + H(+)
- Psd, Phosphatidylserine decarboxylase (COG0688; EC 4.1.1.65): SNE_RS01630 (WP_013942552.1, 307 aa)
  a 1,2-diacyl-sn-glycero-3-phospho-L-serine + H(+) = a 1,2-diacyl-sn-glycero-3-phosphoethanolamine + CO2
- PgsA, Phosphatidylglycerophosphate synthase (COG0558; EC 2.7.8.5): SNE_RS09300 (WP_013944158.1, 211 aa), SNE_RS09555 (WP_013944213.1, 193 aa), SNE_RS11205 (WP_013944557.1, 167 aa)
  a CDP-1,2-diacyl-sn-glycerol + sn-glycerol 3-phosphate = a 1,2-diacyl-sn-glycero-3-phospho-(1'-sn-glycero-3'-phosphate) + CMP + H(+)
- PgpB, Membrane-associated phospholipid phosphatase (COG0671; EC 3.1.3.27): SNE_RS12160 (WP_013942973.1, 214 aa), SNE_RS12245 (WP_013943331.1, 230 aa)
  a 1,2-diacyl-sn-glycero-3-phospho-(1'-sn-glycero-3'-phosphate) + H2O = a 1,2-diacyl-sn-glycero-3-phospho-(1'-sn-glycerol) + phosphate
Not found in this genome: PlsB (COG2937), CdsA (COG0575), PgpA (COG1267)
